# HL.SW.v1.0.G013350 targets

Organism: Humulus lupulus
Source: PlantRegMap
Method: promoter scan with the factor's binding motif, no further support

Genes with the motif in their promoter (188):
HL.SW.v1.0.G041432, HL.SW.v1.0.G018217, HL.SW.v1.0.G007398, HL.SW.v1.0.G009151, HL.SW.v1.0.G041544, HL.SW.v1.0.G033492, HL.SW.v1.0.G031682, HL.SW.v1.0.G006693, HL.SW.v1.0.G044010, HL.SW.v1.0.G004480, HL.SW.v1.0.G004372, HL.SW.v1.0.G035857, HL.SW.v1.0.G005785, HL.SW.v1.0.G023358, HL.SW.v1.0.G046679, HL.SW.v1.0.G041011, HL.SW.v1.0.G034195, HL.SW.v1.0.G001802, HL.SW.v1.0.G005201, HL.SW.v1.0.G022123, HL.SW.v1.0.G034464, HL.SW.v1.0.G041564, HL.SW.v1.0.G009523, HL.SW.v1.0.G046608, HL.SW.v1.0.G043981,
HL.SW.v1.0.G011140, HL.SW.v1.0.G023487, HL.SW.v1.0.G003717, HL.SW.v1.0.G035492, HL.SW.v1.0.G012962, HL.SW.v1.0.G016918, HL.SW.v1.0.G028542, HL.SW.v1.0.G026879, HL.SW.v1.0.G002673, HL.SW.v1.0.G020654, HL.SW.v1.0.G038436, HL.SW.v1.0.G016687, HL.SW.v1.0.G022200, HL.SW.v1.0.G022011, HL.SW.v1.0.G030101, HL.SW.v1.0.G040817, HL.SW.v1.0.G030449, HL.SW.v1.0.G006525, HL.SW.v1.0.G046638, HL.SW.v1.0.G009169, HL.SW.v1.0.G038163, HL.SW.v1.0.G001385, HL.SW.v1.0.G023189, HL.SW.v1.0.G028655, HL.SW.v1.0.G025603,
HL.SW.v1.0.G046145, HL.SW.v1.0.G044273, HL.SW.v1.0.G044364, HL.SW.v1.0.G034229, HL.SW.v1.0.G019195, HL.SW.v1.0.G006456, HL.SW.v1.0.G002529, HL.SW.v1.0.G019809, HL.SW.v1.0.G037730, HL.SW.v1.0.G023947, HL.SW.v1.0.G013630, HL.SW.v1.0.G015788, HL.SW.v1.0.G028075, HL.SW.v1.0.G007669, HL.SW.v1.0.G001264, HL.SW.v1.0.G010662, HL.SW.v1.0.G007115, HL.SW.v1.0.G013175, HL.SW.v1.0.G013415, HL.SW.v1.0.G042956, HL.SW.v1.0.G003950, HL.SW.v1.0.G039447, HL.SW.v1.0.G003611, HL.SW.v1.0.G012642, HL.SW.v1.0.G031188,
HL.SW.v1.0.G000792, HL.SW.v1.0.G029384, HL.SW.v1.0.G002775, HL.SW.v1.0.G045218, HL.SW.v1.0.G027672, HL.SW.v1.0.G036936, HL.SW.v1.0.G026749, HL.SW.v1.0.G045109, HL.SW.v1.0.G015514, HL.SW.v1.0.G011626, HL.SW.v1.0.G016059, HL.SW.v1.0.G022794, HL.SW.v1.0.G009439, HL.SW.v1.0.G000455, HL.SW.v1.0.G005699, HL.SW.v1.0.G000004, HL.SW.v1.0.G030591, HL.SW.v1.0.G034286, HL.SW.v1.0.G016009, HL.SW.v1.0.G036059, HL.SW.v1.0.G025493, HL.SW.v1.0.G029259, HL.SW.v1.0.G031286, HL.SW.v1.0.G046187, HL.SW.v1.0.G021033,
HL.SW.v1.0.G023817, HL.SW.v1.0.G002525, HL.SW.v1.0.G018446, HL.SW.v1.0.G024829, HL.SW.v1.0.G010155, HL.SW.v1.0.G024398, HL.SW.v1.0.G037542, HL.SW.v1.0.G037273, HL.SW.v1.0.G010907, HL.SW.v1.0.G000911, HL.SW.v1.0.G001266, HL.SW.v1.0.G039364, HL.SW.v1.0.G002166, HL.SW.v1.0.G000877, HL.SW.v1.0.G035349, HL.SW.v1.0.G000860, HL.SW.v1.0.G018232, HL.SW.v1.0.G026018, HL.SW.v1.0.G007222, HL.SW.v1.0.G037338, HL.SW.v1.0.G002099, HL.SW.v1.0.G025652, HL.SW.v1.0.G034690, HL.SW.v1.0.G021049, HL.SW.v1.0.G017303,
HL.SW.v1.0.G000728, HL.SW.v1.0.G023207, HL.SW.v1.0.G033034, HL.SW.v1.0.G029635, HL.SW.v1.0.G026849, HL.SW.v1.0.G019502, HL.SW.v1.0.G041738, HL.SW.v1.0.G046644, HL.SW.v1.0.G007147, HL.SW.v1.0.G026300, HL.SW.v1.0.G003669, HL.SW.v1.0.G020698, HL.SW.v1.0.G008257, HL.SW.v1.0.G035209, HL.SW.v1.0.G014510, HL.SW.v1.0.G011895, HL.SW.v1.0.G003885, HL.SW.v1.0.G007784, HL.SW.v1.0.G038799, HL.SW.v1.0.G013325, HL.SW.v1.0.G030221, HL.SW.v1.0.G035084, HL.SW.v1.0.G027762, HL.SW.v1.0.G026929, HL.SW.v1.0.G038748,
HL.SW.v1.0.G036758, HL.SW.v1.0.G012302, HL.SW.v1.0.G021964, HL.SW.v1.0.G021767, HL.SW.v1.0.G014713, HL.SW.v1.0.G038035, HL.SW.v1.0.G042081, HL.SW.v1.0.G013095, HL.SW.v1.0.G010745, HL.SW.v1.0.G029679, HL.SW.v1.0.G011623, HL.SW.v1.0.G019045, HL.SW.v1.0.G016423, HL.SW.v1.0.G033948, HL.SW.v1.0.G034453, HL.SW.v1.0.G021903, HL.SW.v1.0.G027926, HL.SW.v1.0.G003663, HL.SW.v1.0.G036863, HL.SW.v1.0.G018697, HL.SW.v1.0.G010264, HL.SW.v1.0.G021027, HL.SW.v1.0.G014861, HL.SW.v1.0.G026466, HL.SW.v1.0.G043501,
HL.SW.v1.0.G039132, HL.SW.v1.0.G041734, HL.SW.v1.0.G016843, HL.SW.v1.0.G029453, HL.SW.v1.0.G017557, HL.SW.v1.0.G007973, HL.SW.v1.0.G024543, HL.SW.v1.0.G037956, HL.SW.v1.0.G016061, HL.SW.v1.0.G022696, HL.SW.v1.0.G006714, HL.SW.v1.0.G000234, HL.SW.v1.0.G015360
